Biotin biosynthesis in Thermoplasma acidophilum DSM 1728

Class: Cofactor biosynthesis. Proteins placed by automatic annotation (unreviewed entries).

Member: 8-amino-7-oxononanoate synthase (EC 2.3.1.47). Genes: Ta1189 (Q9HIY7)
  6-carboxyhexanoyl-[ACP] + L-alanine + H(+) = (8S)-8-amino-7-oxononanoate + holo-[ACP] + CO2 [RHEA:42288]
